One subsystem of 9541 (GEMsforTrophicLevels), a genome-scale metabolic model of Macaca fascicularis: 20 reactions and 44 genes.

1. HMR_0153, EC 6.2.1.17, 6.2.1.1, 3.1.2.2
   ATP + CoA + propanoate -> AMP + PPi + propanoyl-CoA  (cytosol)
   Genes: ACSS1 or ACSS2 or ACSS3
   Evidence: PMID 11013297, 10843999, 11150295, 1924964, 2009071, 7341659

2. HMR_4331, EC 6.2.1.17, 6.2.1.1
   AMP + H+ + propanoyl-CoA <-> CoA + propinol adenylate  (cytosol)
   Genes: ACSS1 or ACSS2 or ACSS3
   Evidence: PMID 10843999, 1924964, 2009071, 2884217, 7341659

3. HMR_8078
   H2O + OAA + propanoyl-CoA -> 2-methylcitrate + CoA + H+  (cytosol)

4. HMR_3800, EC 1.2.7.2
   2-oxobutyrate + CoA + NAD+ -> CO2 + NADH + propanoyl-CoA  (mitochondria)
   Genes: DLD and BCKDHB and BCKDHA and DBT
   Evidence: PMID 2649080, 283398, 3718468, 9381974

5. HMR_3212, EC 1.3.99.3
   FAD + propanoyl-CoA -> acrylyl-CoA + FADH2  (mitochondria)
   Genes: ACADS or ALDH2 or ACADM or ACAD11 or ACADSB or ACAD8 or ACAD9

6. HMR_3797, EC 6.2.1.17
   AMP + PPi + propanoyl-CoA <-> ATP + CoA + propanoate  (mitochondria)
   Genes: ACSS1 or ACSS2 or ACSS3
   Evidence: PMID 10843999, 11150295, 1924964, 2009071, 7341659

7. HMR_4460, EC 6.2.1.1, 6.2.1.17
   ATP + H+ + propanoate <-> PPi + propinol adenylate  (mitochondria)
   Genes: ACSS1 or ACSS2 or ACSS3
   Evidence: PMID 10843999, 1924964, 2009071, 2884217, 7341659

8. Formation of 2-Methyl-3-Oxo-Valeryl Coa, EC 2.3.1.9
   2 propanoyl-CoA <-> CoA + 2-Methyl-3-Oxo-Valeryl Coenzyme A  (mitochondria)
   Genes: ACAT1

9. Formation of 2-Methyl-3-Oxo-Valerate
   H2O + 2-Methyl-3-Oxo-Valeryl Coenzyme A -> CoA + H+ + 2-Methyl-3-Oxo-Valerate  (mitochondria)

10. HMR_4459, EC 6.2.1.1, 6.2.1.17
   ATP + H+ + propanoate -> PPi + propinol adenylate  (cytosol)
   Genes: ACSS1 or ACSS2 or ACSS3
   Evidence: PMID 10843999, 1924964, 2009071, 2884217, 7341659

11. HMR_4464, EC 4.1.1.4
   acetoacetate + H+ -> acetone + CO2  (mitochondria)
   Evidence: PMID 4076528, 4624981, 963888

12. HMR_4741, EC 3.1.2.4
   3-hydroxypropionyl-CoA + H2O -> CoA + H+ + hydracrylate  (mitochondria)
   Genes: HIBCH
   Evidence: PMID 10989434, 8188708, 8824301

13. HMR_4497, EC 1.1.1.59
   hydracrylate + NAD+ -> 3-oxopropanoate + H+ + NADH  (mitochondria)
   Genes: DHCR24
   Evidence: PMID 13672942

14. HMR_4282, EC 1.2.1.18, 1.2.1.27
   3-oxopropanoate + CoA + NAD+ -> acetyl-CoA + CO2 + NADH  (mitochondria)
   Genes: ALDH6A1
   Evidence: PMID 10989432, 1527093, 2768248, 4285894

15. 3-Oxopropionyl Coenzyme A:NAD+ Oxidoreductase
   2 H+ + malonyl-CoA + NADPH <-> H2O + NADP+ + 3-oxopropionyl-CoA  (mitochondria)

16. HMR 9804, EC 1.1.1.-
   3-hydroxypropionyl-CoA + NADP+ <-> H+ + NADPH + 3-oxopropionyl-CoA  (mitochondria)
   Genes: CTBP1 or RDH12 or SDR42E2 or SDR16C5 or ENSMFAG00000002396 or CBR4 or LOC102141103 or HSD3B7 or RDH10 or RDH13 or SDR9C7 or ENSMFAG00000034543 or MDH1B or DHRS2 or BDH2 or WWOX or HSD17B8 or HSD17B11 or SDR42E1 or HSD11B2 or ADH5 or HSD11B1L or LOC135970247 or ENSMFAG00000045681 or ENSMFAG00000046163 or ENSMFAG00000050141

17. 3-Hydroxypropionate Dehydrogenase, EC 1.1.1.59
   NAD+ + hydracrylate <-> H+ + NADH + 3-oxopropanoate  (cytosol)
   Evidence: PMID 4507604

18. Acetate Coenzyme A Ligase (ADP-Forming), EC 6.2.1.13
   ATP + CoA + propanoate -> ADP + Pi + propanoyl-CoA  (cytosol)
   Genes: ACSS2
   Evidence: PMID 10843999

19. 2-Methylisocitrate Dehydratase, EC 4.2.1.99
   H2O + (Z)-But-2-Ene-1,2,3-Tricarboxylate <-> (2S,3R)-3-Hydroxybutane-1,2,3-Tricarboxylate  (cytosol)
   Evidence: PMID 7675781, 856801

20. Formation of 2-Methyl-3-Hydroxy-Valerate
   H+ + NADH + 2-Methyl-3-Oxo-Valerate <-> NAD+ + 2-Methyl-3-Hydroxy-Valerate  (cytosol)

Subsystem: Propanoate metabolism